Carbohydrate metabolism > oxidative pentose phosphate pathway > oxidative phase
Populus trichocarpa, MapMan bin assignment (PLAZA 5.0)

Identifier: 3.9.1
Parent bin: Carbohydrate metabolism > oxidative pentose phosphate pathway
Child terms with annotated genes: Carbohydrate metabolism > oxidative pentose phosphate pathway > oxidative phase > glucose-6-phosphate dehydrogenase (6); Carbohydrate metabolism > oxidative pentose phosphate pathway > oxidative phase > 6-phosphogluconolactonase (7); Carbohydrate metabolism > oxidative pentose phosphate pathway > oxidative phase > 6-phosphogluconate dehydrogenase (6)

Carbohydrate metabolism > oxidative pentose phosphate pathway > oxidative phase > glucose-6-phosphate dehydrogenase (6):
LOC7482798, LOC7469325, LOC7496559, LOC7467683, LOC7465226, LOC7496644

Carbohydrate metabolism > oxidative pentose phosphate pathway > oxidative phase > 6-phosphogluconolactonase (7):
LOC7464519, Potri.012G020100, LOC7498216, LOC7475156, LOC7464318, LOC7485877, Potri.015G008401

Carbohydrate metabolism > oxidative pentose phosphate pathway > oxidative phase > 6-phosphogluconate dehydrogenase (6):
- LOC112323211 (6-phosphogluconate dehydrogenase, decarboxylating 2)
- LOC18107450 (6-phosphogluconate dehydrogenase, decarboxylating 2)
- LOC7458220 (6-phosphogluconate dehydrogenase, decarboxylating 3, chloroplastic)
- LOC7468394 (6-phosphogluconate dehydrogenase, decarboxylating 2)
- LOC7472723 (6-phosphogluconate dehydrogenase, decarboxylating 3, chloroplastic)
- LOC7485943 (6-phosphogluconate dehydrogenase, decarboxylating 1)
